Dimethylallyl diphosphate biosynthesis in Crystallibacter crystallopoietes

Class: Isoprenoid biosynthesis. Proteins placed by automatic annotation (unreviewed entries).

Sub-pathway: dimethylallyl diphosphate from (2E)-4-hydroxy-3-methylbutenyl diphosphate
Step 1 of 1: 4-hydroxy-3-methylbut-2-enyl diphosphate reductase (EC 1.17.7.4). Genes: ispH (SAMN04489742_3331, A0A1H1FA90)
  isopentenyl diphosphate + 2 oxidized [2Fe-2S]-[ferredoxin] + H2O = (2E)-4-hydroxy-3-methylbut-2-enyl diphosphate + 2 reduced [2Fe-2S]-[ferredoxin] + 2 H(+) [RHEA:24488]
  dimethylallyl diphosphate + 2 oxidized [2Fe-2S]-[ferredoxin] + H2O = (2E)-4-hydroxy-3-methylbut-2-enyl diphosphate + 2 reduced [2Fe-2S]-[ferredoxin] + 2 H(+) [RHEA:24825]

Sub-pathway: dimethylallyl diphosphate from isopentenyl diphosphate
Step 1 of 1: isopentenyl-diphosphate Delta-isomerase (EC 5.3.3.2). Genes: idi (SAMN04489742_1106, A0A1H1AV96)
  isopentenyl diphosphate = dimethylallyl diphosphate [RHEA:23284]
